EMBL GEMs Simonsiella muelleri ATCC 29453: Glycolysis / Gluconeogenesis
Organism: Simonsiella muelleri ATCC 29453
21 reactions and 27 genes.
The model file names no subsystems; reactions are grouped by the subsystem or pathway that their identifiers have in BiGG, VMH, KEGG or MetaCyc, so a group may be only a fragment of its pathway.

reaction | equation | compartment | EC | gene rule | PMID
Alcohol dehydrogenase (ethanol, NADP) | Ethanol + NADP+ <=> Acetaldehyde + H+ + NADPH | cytosol | 1.1.1.1, 1.1.1.184, 1.1.1.2 | WP_002642944.1 | -
Enolase | D-Glycerate 2-phosphate <=> H2O + Phosphoenolpyruvate | cytosol | 4.2.1.11 | WP_002641503.1 | -
Pyruvate kinase | ADP + H+ + Phosphoenolpyruvate => ATP + Pyruvate | cytosol | 2.7.1.40 | WP_002641586.1 or WP_002641754.1 | -
L-lactate dehydrogenase | L-Lactate + NAD+ <=> H+ + NADH + Pyruvate | cytosol | 1.1.1.27 | WP_002642889.1 | -
Pyruvate dehydrogenase | CoA + NAD+ + Pyruvate => Acetyl-CoA + CO2 + NADH | cytosol | 2.3.1.12 | WP_002641350.1 and WP_002641351.1 and WP_002641904.1 | -
Phosphoenolpyruvate synthase | ATP + H2O + Pyruvate => AMP + 2 H+ + Phosphoenolpyruvate + Phosphate | cytosol | 2.7.9.2 | WP_002641325.1 | -
Fructose-bisphosphate aldolase | D-Fructose 1,6-bisphosphate <=> Dihydroxyacetone phosphate + Glyceraldehyde 3-phosphate | cytosol | 4.1.2.13 | WP_002641677.1 | -
Triose-phosphate isomerase | Dihydroxyacetone phosphate <=> Glyceraldehyde 3-phosphate | cytosol | 5.3.1.1 | WP_002642983.1 | -
Fructose 6-phosphate aldolase | D-Fructose 6-phosphate <=> Dihydroxyacetone + Glyceraldehyde 3-phosphate | cytosol | 4.1.2 | - | -
Glyceraldehyde-3-phosphate dehydrogenase | Glyceraldehyde 3-phosphate + NAD+ + Phosphate <=> 3-Phospho-D-glyceroyl phosphate + H+ + NADH | cytosol | 1.2.1.59 | WP_002642378.1 | -
Phosphoglycerate kinase | 3-Phospho-D-glycerate + ATP <=> 3-Phospho-D-glyceroyl phosphate + ADP | cytosol | 2.7.2.3 | WP_002642649.1 | -
Fructose-bisphosphatase | D-Fructose 1,6-bisphosphate + H2O => D-Fructose 6-phosphate + Phosphate | cytosol | 3.1.3.11 | WP_002641003.1 or WP_002641073.1 | -
Glucose-6-phosphate isomerase | D-Glucose 6-phosphate <=> D-Fructose 6-phosphate | cytosol | 5.3.1.9 | WP_002642747.1 | -
Hexokinase (D-glucose:ATP) | ATP + D-Glucose => ADP + D-Glucose 6-phosphate + H+ | cytosol | 2.7.1.2 | WP_002642740.1 | -
Phosphoglycerate mutase | D-Glycerate 2-phosphate <=> 3-Phospho-D-glycerate | cytosol | 5.4.2.12 | WP_002641129.1 or WP_002641886.1 or WP_002642717.1 or WP_040628844.1 | -
1,4-alpha-glucan branching enzyme (glycogen -> bglycogen) | Glycogen => Branching glycogen | cytosol | 2.4.1.18 | WP_002641817.1 | -
Glycogen phosphorylase | Branching glycogen + Phosphate => D-Glucose 1-phosphate | cytosol | 2.4.1.1 | WP_002642628.1 | -
Glucose-1-phosphate adenylyltransferase | ATP + D-Glucose 1-phosphate + H+ => ADPglucose + Diphosphate | cytosol | 2.7.7.27 | WP_002641819.1 or WP_002642909.1 | -
Glycogen synthase (ADPGlc) | ADPglucose => ADP + Glycogen + H+ | cytosol | 2.4.1.21 | WP_002641820.1 | -
Glycogen phosphorylase | Glycogen + Phosphate => D-Glucose 1-phosphate | cytosol | - | WP_002642628.1 | -
Glycogen debranching enzyme (bglycogen -> glycogen) | Branching glycogen => Glycogen | cytosol | 2.4.1.18 | WP_002641818.1 | -